DTDP-L-rhamnose biosynthesis in Chryseobacterium fistulae

Class: Carbohydrate biosynthesis. Proteins placed by automatic annotation (unreviewed entries).

Member: dTDP-4-dehydrorhamnose 3,5-epimerase (EC 5.1.3.13). Genes: rfbC (CHRY9393_00499, A0A6N4XK47)
  dTDP-4-dehydro-6-deoxy-alpha-D-glucose = dTDP-4-dehydro-beta-L-rhamnose [RHEA:16969]
Member: dTDP-4-dehydrorhamnose reductase (EC 1.1.1.133). Genes: rmlD (CHRY9393_02772, A0A6N4XWD6)
  dTDP-beta-L-rhamnose + NADP(+) = dTDP-4-dehydro-beta-L-rhamnose + NADPH + H(+) [RHEA:21796]
